Organism: Phocaeicola dorei CL02T12C06. Proteins placed by automatic annotation (unreviewed entries).

Sub-pathway: D-fructose 6-phosphate from N-acetylneuraminate
Step 5 of 5: glucosamine-6-phosphate deaminase (EC 3.5.99.6). Genes: nagB (HMPREF1064_02406, I8W5F2)
  alpha-D-glucosamine 6-phosphate + H2O = beta-D-fructose 6-phosphate + NH4(+) [RHEA:12172]

Pathway: N-acetylneuraminate degradation (amino-sugar metabolism) in Phocaeicola dorei CL02T12C06.
